Aminobenzoate degradation - Acinetobacter johnsonii
KEGG pathway ajo00627
Organism: Acinetobacter johnsonii (Prokaryotes > Bacteria > other Gammaproteobacteria > Acinetobacter)
Projected from a reference pathway through KEGG orthologs, so not all of it need apply to this organism.
Class: Metabolism > Xenobiotics biodegradation and metabolism

[Reactions]
- Benzoyl phosphate => Benzoate. Benzoyl phosphate + H2O <=> Benzoate + Orthophosphate (R01421, EC 3.6.1.7). Catalysed by acylphosphatase: RZ95_07000.
- Thiobenzamide => Thiobenzamide S-oxide. Thiobenzamide + Oxygen + NADPH + H+ <=> Thiobenzamide S-oxide + NADP+ + H2O (R07836, EC 1.14.13.-). Catalysed by monooxygenase: RZ95_02125.
- Thiobenzamide S-oxide => Thiobenzamide S,S-dioxide. Thiobenzamide S-oxide + NADPH + H+ + Oxygen <=> Thiobenzamide S,S-dioxide + NADP+ + H2O (R07837, EC 1.14.13.-). Catalysed by monooxygenase: RZ95_02125.
- Benzamide => Benzoate. Benzamide + H2O <=> Benzoate + Ammonia (R05590, EC 3.5.1.4). Catalysed by amidase: RZ95_08280.
